A KEGG organism pathway
Organism: Phaeobacter gallaeciensis DSM 26640 (Prokaryotes > Bacteria > Alphaproteobacteria > Phaeobacter)
Derived from the reference map by orthology, which does not show that the pathway is active here.

Reaction sequence 1 (genes listed for only part of it):
1. Phenylacetic acid => Phenylacetyl-CoA. ATP + Phenylacetic acid + CoA <=> AMP + Diphosphate + Phenylacetyl-CoA (R02539, EC 6.2.1.30). Catalysed by phenylacetate-CoA ligase: Gal_00749.
2. Phenylacetyl-CoA => 2-(1,2-Epoxy-1,2-dihydrophenyl)acetyl-CoA. Phenylacetyl-CoA + Oxygen + NADPH + H+ <=> 2-(1,2-Epoxy-1,2-dihydrophenyl)acetyl-CoA + H2O + NADP+ (R09838, EC 1.14.13.149). Catalysed by ring-1,2-phenylacetyl-CoA epoxidase subunit PaaA: Gal_03094, Gal_03099; ring-1,2-phenylacetyl-CoA epoxidase subunit PaaB: Gal_03095; ring-1,2-phenylacetyl-CoA epoxidase subunit PaaC: Gal_03096; ring-1,2-phenylacetyl-CoA epoxidase subunit PaaD: Gal_03097; ring-1,2-phenylacetyl-CoA epoxidase subunit PaaE: Gal_03098.
3. 2-(1,2-Epoxy-1,2-dihydrophenyl)acetyl-CoA <=> 2-Oxepin-2(3H)-ylideneacetyl-CoA (R09837, EC 5.3.3.18). Catalysed by 2-(1,2-epoxy-1,2-dihydrophenyl)acetyl-CoA isomerase: Gal_00747, Gal_01644.
4. 2-Oxepin-2(3H)-ylideneacetyl-CoA => 3-Oxo-5,6-dehydrosuberyl-CoA semialdehyde. 2-Oxepin-2(3H)-ylideneacetyl-CoA + H2O <=> 3-Oxo-5,6-dehydrosuberyl-CoA semialdehyde (R09836, EC 3.3.2.12). Catalysed by oxepin-CoA hydrolase / 3-oxo-5,6-dehydrosuberyl-CoA semialdehyde dehydrogenase: Gal_00746, Gal_03801.
5. 3-Oxo-5,6-dehydrosuberyl-CoA semialdehyde => 3-Oxo-5,6-dehydrosuberyl-CoA. 3-Oxo-5,6-dehydrosuberyl-CoA semialdehyde + NADP+ + H2O <=> 3-Oxo-5,6-dehydrosuberyl-CoA + NADPH + H+ (R09820, EC 1.2.1.91). Catalysed by oxepin-CoA hydrolase / 3-oxo-5,6-dehydrosuberyl-CoA semialdehyde dehydrogenase: Gal_00746, Gal_03801.
6. 3-Oxo-5,6-dehydrosuberyl-CoA => 5-Carboxy-2-pentenoyl-CoA. 3-Oxo-5,6-dehydrosuberyl-CoA + CoA <=> 5-Carboxy-2-pentenoyl-CoA + Acetyl-CoA (R09839, EC 2.3.1.223). Catalysed by 2-(1,2-epoxy-1,2-dihydrophenyl)acetyl-CoA isomerase: Gal_00747, Gal_01644.
7. 5-Carboxy-2-pentenoyl-CoA => (3S)-3-Hydroxyadipyl-CoA. Reaction R06942. No gene is listed for this step.
8. (3S)-3-Hydroxyadipyl-CoA => 3-Oxoadipyl-CoA. (3S)-3-Hydroxyadipyl-CoA + NAD+ <=> 3-Oxoadipyl-CoA + NADH + H+ (R06941, EC 1.1.1.157). Catalysed by 3-hydroxybutyryl-CoA dehydrogenase: Gal_00256.
9. 3-Oxoadipyl-CoA => Succinyl-CoA. Reaction R00829. No gene is listed for this step.

Further reactions:
  trans-Cinnamate => cis-3-(3-Carboxyethenyl)-3,5-cyclohexadiene-1,2-diol. trans-Cinnamate + Oxygen + NADH + H+ <=> cis-3-(3-Carboxyethenyl)-3,5-cyclohexadiene-1,2-diol + NAD+ (R06783, EC 1.14.12.19). Catalysed by 3-phenylpropionate/trans-cinnamate dioxygenase ferredoxin reductase component: Gal_00503.
  trans-3-Hydroxycinnamate => trans-2,3-Dihydroxycinnamate. trans-3-Hydroxycinnamate + Oxygen + NADH + H+ <=> trans-2,3-Dihydroxycinnamate + H2O + NAD+ (R06787, EC 1.14.13.127). Catalysed by 3-(3-hydroxy-phenyl)propionate hydroxylase: Gal_00174, Gal_04165.
  3-(3-Hydroxyphenyl)propanoic acid => 3-(2,3-Dihydroxyphenyl)propanoate. 3-(3-Hydroxyphenyl)propanoic acid + Oxygen + NADH + H+ <=> 3-(2,3-Dihydroxyphenyl)propanoate + H2O + NAD+ (R06786, EC 1.14.13.127). Catalysed by 3-(3-hydroxy-phenyl)propionate hydroxylase: Gal_00174, Gal_04165.
  Phenylpropanoate => cis-3-(Carboxy-ethyl)-3,5-cyclo-hexadiene-1,2-diol. Phenylpropanoate + Oxygen + NADH + H+ <=> cis-3-(Carboxy-ethyl)-3,5-cyclo-hexadiene-1,2-diol + NAD+ (R06782, EC 1.14.12.19). Catalysed by 3-phenylpropionate/trans-cinnamate dioxygenase ferredoxin reductase component: Gal_00503.
  Phenylacetyl-CoA => Phenylacetic acid. Phenylacetyl-CoA + H2O <=> Phenylacetic acid + CoA (R09840, EC 3.1.2.-). Catalysed by acyl-CoA thioesterase: Gal_00748.
  Phenylpyruvate <=> L-Phenylalanine. L-Phenylalanine + 2-Oxoglutarate <=> Phenylpyruvate + L-Glutamate (R00694, EC 2.6.1.1, 2.6.1.9). Catalysed by aspartate aminotransferase: Gal_01277; aspartate aminotransferase: Gal_00489; histidinol-phosphate aminotransferase: Gal_00998, Gal_00868.
  Phenylpyruvate => 2-Hydroxyphenylacetate. Phenylpyruvate + Oxygen <=> 2-Hydroxyphenylacetate + CO2 (R01372, EC 1.13.11.27). Catalysed by 4-hydroxyphenylpyruvate dioxygenase: Gal_02730.
  D-Phenylalanine <=> Phenylpyruvate. D-Phenylalanine + 2-Oxoglutarate <=> Phenylpyruvate + D-Glutamate (R01582, EC 2.6.1.21). Catalysed by D-alanine transaminase: Gal_00373.
  2-Phenylacetamide => Phenylacetic acid. 2-Phenylacetamide + H2O <=> Phenylacetic acid + Ammonia (R02540, EC 3.5.1.4). Catalysed by amidase: Gal_01373, Gal_02216.
  L-Phenylalanine => 2-Phenylacetamide. L-Phenylalanine + Oxygen <=> 2-Phenylacetamide + CO2 (R00698, EC 1.11.1.21). Catalysed by catalase-peroxidase: Gal_01417, Gal_04279.
  L-Phenylalanine => Phenethylamine. L-Phenylalanine <=> Phenethylamine + CO2 (R00699, EC 4.1.1.28). Catalysed by aromatic-L-amino-acid/L-tryptophan decarboxylase: Gal_00109.

Name of this pathway: Phenylalanine metabolism - Phaeobacter gallaeciensis DSM 26640
KEGG pathway pgd00360
Class: Metabolism > Amino acid metabolism
